Coenzyme metabolism > iron-sulfur cluster assembly machinery > plastidial SUF system > assembly phase > SUF-SE sulfur transfer complex
Lotus japonicus, MapMan bin assignment (MapMan store resource 543)

Identifier: 7.11.1.1.2
Parent bin: Coenzyme metabolism > iron-sulfur cluster assembly machinery > plastidial SUF system > assembly phase
Child terms with annotated genes: Coenzyme metabolism > iron-sulfur cluster assembly machinery > plastidial SUF system > assembly phase > SUF-SE sulfur transfer complex > cysteine desulfurase component NFS2 (1)

Coenzyme metabolism > iron-sulfur cluster assembly machinery > plastidial SUF system > assembly phase > SUF-SE sulfur transfer complex > cysteine desulfurase component NFS2 (1):
- lotjagi6g1v0275200
